RNA biosynthesis > DNA-dependent RNA polymerase (Pol) complexes > Pol I catalytic subunits
Galdieria sulphuraria, MapMan bin assignment (Mercator4 X4, Ensembl Plants 39)

Identifier: 15.1.1
Parent bin: RNA biosynthesis > DNA-dependent RNA polymerase (Pol) complexes
Child terms with annotated genes: RNA biosynthesis > DNA-dependent RNA polymerase (Pol) complexes > Pol I catalytic subunits > subunit 2 (1)

RNA biosynthesis > DNA-dependent RNA polymerase (Pol) complexes > Pol I catalytic subunits > subunit 2 (1):
Gasu_00770
